Pyridoxine 5'-phosphate biosynthesis in Pseudomethylobacillus aquaticus

Class: Cofactor biosynthesis. Proteins placed by automatic annotation (unreviewed entries).

Sub-pathway: pyridoxine 5'-phosphate from D-erythrose 4-phosphate
Step 3 of 5: phosphoserine transaminase (EC 2.6.1.52). Genes: serC (ED236_00810, A0A3N0V5M0)
  4-(phosphooxy)-L-threonine + 2-oxoglutarate = (R)-3-hydroxy-2-oxo-4-phosphooxybutanoate + L-glutamate [RHEA:16573]
  O-phospho-L-serine + 2-oxoglutarate = 3-phosphooxypyruvate + L-glutamate [RHEA:14329]
Step 4 of 5: 4-hydroxythreonine-4-phosphate dehydrogenase (EC 1.1.1.262). Genes: pdxA (ED236_06155, A0A3N0V4D3)
  4-(phosphooxy)-L-threonine + NAD(+) = 3-amino-2-oxopropyl phosphate + CO2 + NADH [RHEA:32275]
Step 5 of 5: pyridoxine 5'-phosphate synthase (EC 2.6.99.2). Genes: pdxJ (ED236_03390, A0A3N0V736)
  3-amino-2-oxopropyl phosphate + 1-deoxy-D-xylulose 5-phosphate = pyridoxine 5'-phosphate + phosphate + 2 H2O + H(+) [RHEA:15265]
